Organism: Paraburkholderia humisilvae. Proteins placed by automatic annotation (unreviewed entries).

Sub-pathway: carbamoyl phosphate from L-arginine
Step 1 of 2: arginine deiminase (EC 3.5.3.6). Genes: arcA_1 (LMG29542_05557, A0A6J5EL21), arcA_2 (LMG29542_05862, A0A6J5ETJ5), arcA_3 (LMG29542_08158, A0A6J5FBY8)
  L-arginine + H2O = L-citrulline + NH4(+) [RHEA:19597]

Pathway: L-arginine degradation via ADI pathway (amino-acid degradation) in Paraburkholderia humisilvae.
